Protein modification > cysteine disulfide formation > chloroplast > protein disulfide isomerase (SCO2/CYO1)
Digitaria exilis, MapMan bin assignment (PLAZA 5.0)

Identifier: 18.12.2.3
Parent bin: Protein modification > cysteine disulfide formation > chloroplast

Genes assigned to this bin (2):
- Dexi2A01G0019650
- Dexi2B01G0018410
